L-proline biosynthesis in Verticillium nonalfalfae

Class: Amino-acid biosynthesis. Proteins placed by automatic annotation (unreviewed entries).

Sub-pathway: L-glutamate 5-semialdehyde from L-glutamate
Step 2 of 2: glutamate-5-semialdehyde dehydrogenase (EC 1.2.1.41). Genes: D7B24_007552 (A0A3M9Y9Q2)
  L-glutamate 5-semialdehyde + phosphate + NADP(+) = L-glutamyl 5-phosphate + NADPH + H(+) [RHEA:19541]

Sub-pathway: L-glutamate 5-semialdehyde from L-ornithine
Step 1 of 1: ornithine aminotransferase (EC 2.6.1.13). Genes: CAR2 (D7B24_003779, A0A3M9YER5)
  a 2-oxocarboxylate + L-ornithine = L-glutamate 5-semialdehyde + an L-alpha-amino acid [RHEA:13877]

Sub-pathway: L-proline from L-glutamate 5-semialdehyde
Step 1 of 1: pyrroline-5-carboxylate reductase (EC 1.5.1.2). Genes: D7B24_003147 (A0A3M9XXY2)
  L-proline + NADP(+) = (S)-1-pyrroline-5-carboxylate + NADPH + 2 H(+) [RHEA:14109]
